Transport, Outer Membrane Porin in Geobacter uraniireducens Rf4
Subsystem of EMBL GEMs Geobacter uraniireducens Rf4, a genome-scale metabolic model of Geobacter uraniireducens Rf4. It holds 61 reactions and 5 genes.
The model file names no subsystems; reactions are grouped by the subsystem or pathway that their identifiers have in BiGG, VMH, KEGG or MetaCyc, so a group may be only a fragment of its pathway.

1. 4-hydroxy-benzyl alcohol transport via diffusion (extracellular to periplasm)
   4-Hydroxy-benzyl alcohol [extracellular space] <=> 4-Hydroxy-benzyl alcohol [periplasm]
   Genes: WP_011939030.1 or WP_011941106.1

2. LalaDgluMdapDala (pentapeptide) transport via diffusion (extracellular to periplasm)
   L-alanine-D-glutamate-meso-2,6-diaminoheptanedioate-D-alanine [extracellular space] <=> L-alanine-D-glutamate-meso-2,6-diaminoheptanedioate-D-alanine [periplasm]

3. Acetate transport via diffusion (extracellular to periplasm)
   Acetate [extracellular space] <=> Acetate [periplasm]
   Genes: WP_011939030.1 or WP_011941106.1

4. Arsenite transport via diffusion (extracellular to periplasm)
   Arsenite [extracellular space] <=> Arsenite [periplasm]

5. L-aspartate transport via diffusion (extracellular to periplasm)
   L-Aspartate [extracellular space] <=> L-Aspartate [periplasm]

6. Butyrate transport via diffusion (extracellular to periplasm)
   Butyrate (n-C4:0) [extracellular space] <=> Butyrate (n-C4:0) [periplasm]
   Genes: WP_011939030.1 or WP_011941106.1

7. Calcium (Ca+2) transport via diffusion (extracellular to periplasm), EC 3.6.3.8
   Calcium [extracellular space] <=> Calcium [periplasm]
   Genes: WP_011939030.1 or WP_011941106.1

8. Cadmium (Cd+2) transport via diffusion (extracellular to periplasm)
   Cadmium [extracellular space] <=> Cadmium [periplasm]
   Genes: WP_011939030.1 or WP_011941106.1

9. L-Cysteinylglycine transport via diffusion (extracellular to periplasm)
   Cys-Gly [extracellular space] <=> Cys-Gly [periplasm]

10. Chloride (Cl-1) transport via diffusion (extracellular to periplasm)
   Chloride [extracellular space] <=> Chloride [periplasm]
   Genes: WP_011939030.1 or WP_011941106.1

11. CO2 transport via diffusion (extracellular to periplasm)
   CO2 [extracellular space] <=> CO2 [periplasm]
   Genes: WP_011939030.1 or WP_011941106.1

12. Cobalt (Co+2) transport via diffusion (extracellular to periplasm)
   Co2+ [extracellular space] <=> Co2+ [periplasm]
   Genes: WP_011939030.1 or WP_011941106.1

13. Copper (Cu+2) transport via diffusion (extracellular to periplasm)
   Cu2+ [extracellular space] <=> Cu2+ [periplasm]
   Genes: WP_011939030.1 or WP_011941106.1

14. Copper (Cu+1) transport via diffusion (extracellular to periplasm)
   Cu+ [extracellular space] <=> Cu+ [periplasm]
   Genes: WP_011939030.1 or WP_011941106.1

15. D-Alanine transport via diffusion (extracellular to periplasm)
   D-Alanine [extracellular space] <=> D-Alanine [periplasm]

16. Decanoate transport via diffusion (extracellular to periplasm)
   Decanoate (n-C10:0) [extracellular space] <=> Decanoate (n-C10:0) [periplasm]

17. Ethanol transport via diffusion (extracellular to periplasm)
   Ethanol [extracellular space] <=> Ethanol [periplasm]
   Genes: WP_011939030.1 or WP_011941106.1

18. Formaldehyde transport via diffusion (extracellular to periplasm)
   Formaldehyde [extracellular space] <=> Formaldehyde [periplasm]

19. Iron (II) transport via diffusion (extracellular to periplasm)
   Fe2+ [extracellular space] <=> Fe2+ [periplasm]
   Genes: WP_011939030.1 or WP_011941106.1

20. Iron (III) transport via diffusion (extracellular to periplasm)
   Fe3+ [extracellular space] <=> Fe3+ [periplasm]
   Genes: WP_011939030.1 or WP_011941106.1

21. Formate transport via diffusion (extracellular to periplasm)
   Formate [extracellular space] <=> Formate [periplasm]
   Genes: WP_011939030.1 or WP_011941106.1

22. Fumarate transport via diffusion (extracellular to periplasm)
   Fumarate [extracellular space] <=> Fumarate [periplasm]

23. Glycero-3-phosphoethanolamine transport via diffusion (extracellular to periplasm)
   Sn-Glycero-3-phosphoethanolamine [extracellular space] <=> Sn-Glycero-3-phosphoethanolamine [periplasm]

24. D-galacturonate transport via diffusion (extracellular to periplasm)
   D-Galacturonate [extracellular space] <=> D-Galacturonate [periplasm]
   Genes: WP_011939030.1 or WP_011941106.1

25. D-glucuronat transport via diffusion (extracellular to periplasm)
   D-Glucuronate [extracellular space] <=> D-Glucuronate [periplasm]
   Genes: WP_011939030.1 or WP_011941106.1

26. D-glycerate transport via diffusion (extracellular to periplasm)
   (R)-Glycerate [extracellular space] <=> (R)-Glycerate [periplasm]

27. Glycerol transport via diffusion (extracellular to periplasm)
   Glycerol [extracellular space] <=> Glycerol [periplasm]
   Genes: WP_011937711.1 or WP_011939030.1 or WP_011941106.1

28. H2O transport via diffusion (extracellular to periplasm)
   H2O [extracellular space] <=> H2O [periplasm]
   Genes: WP_011937147.1 or WP_011937458.1 or WP_011939030.1 or WP_011941106.1 (can also be spontaneous)

29. H2s transport via diffusion (extracellular to periplasm)
   Hydrogen sulfide [extracellular space] <=> Hydrogen sulfide [periplasm]

30. Hydrogen transport via diffusion (extracellular to periplasm)
   H2 [extracellular space] <=> H2 [periplasm]
   Genes: WP_011939030.1 or WP_011941106.1

31. Proton transport via diffusion (extracellular to periplasm)
   H+ [extracellular space] <=> H+ [periplasm]
   Genes: WP_011939030.1 or WP_011941106.1

32. Hexanoate transport via diffusion (extracellular to periplasm)
   Hexanoate (n-C6:0) [extracellular space] <=> Hexanoate (n-C6:0) [periplasm]

33. Hypoxanthine transport via diffusion (extracellular to periplasm)
   Hypoxanthine [extracellular space] <=> Hypoxanthine [periplasm]
   Genes: WP_011939030.1 or WP_011941106.1

34. L-isoleucine transport via diffusion (extracellular to periplasm)
   L-Isoleucine [extracellular space] <=> L-Isoleucine [periplasm]
   Genes: WP_011939030.1 or WP_011941106.1

35. Potassium transport via diffusion (extracellular to periplasm)
   Potassium [extracellular space] <=> Potassium [periplasm]
   Genes: WP_011939030.1 or WP_011941106.1

36. L-leucine transport via diffusion (extracellular to periplasm)
   L-Leucine [extracellular space] <=> L-Leucine [periplasm]
   Genes: WP_011939030.1 or WP_011941106.1

37. L-lysine transport via diffusion (extracellular to periplasm)
   L-Lysine [extracellular space] <=> L-Lysine [periplasm]
   Genes: WP_011939030.1 or WP_011941106.1

38. Methanol transport via diffusion (extracellular to periplasm)
   Methanol [extracellular space] <=> Methanol [periplasm]
   Genes: WP_011939030.1 or WP_011941106.1

39. Magnesium (Mg+2) transport via diffusion (extracellular to periplasm)
   Magnesium [extracellular space] <=> Magnesium [periplasm]
   Genes: WP_011939030.1 or WP_011941106.1

40. Manganese (Mn+2) transport via diffusion (extracellular to periplasm)
   Mn2+ [extracellular space] <=> Mn2+ [periplasm]
   Genes: WP_011939030.1 or WP_011941106.1

41. Molybdate transport via diffusion (extracellular to periplasm)
   Molybdate [extracellular space] <=> Molybdate [periplasm]
   Genes: WP_011939030.1 or WP_011941106.1

42. Nitrious oxide transport via diffusion (extracellular to periplasm)
   Nitrous oxide [extracellular space] <=> Nitrous oxide [periplasm]

43. Sodium transport via diffusion (extracellular to periplasm)
   Sodium [extracellular space] <=> Sodium [periplasm]
   Genes: WP_011939030.1 or WP_011941106.1

44. Ammonia transport via diffusion (extracellular to periplasm)
   Ammonium [extracellular space] <=> Ammonium [periplasm]
   Genes: WP_011939030.1 or WP_011941106.1 (can also be spontaneous)

45. Nickel transport via diffusion (extracellular to periplasm)
   Nickel [extracellular space] <=> Nickel [periplasm]
   Genes: WP_011939030.1 or WP_011941106.1

46. Nitrite transport via diffusion (extracellular to periplasm)
   Nitrite [extracellular space] <=> Nitrite [periplasm]
   Genes: WP_011939030.1 or WP_011941106.1

47. Nitrate transport via diffusion (extracellular to periplasm)
   Nitrate [extracellular space] <=> Nitrate [periplasm]
   Genes: WP_011939030.1 or WP_011941106.1

48. Oxaloacetate transport via diffusion extracellular to periplasm, EC 5.3.2.2
   Oxaloacetate [extracellular space] <=> Oxaloacetate [periplasm]

49. Octanoate transport via diffusion (extracellular to periplasm)
   Octanoate (n-C8:0) [extracellular space] <=> Octanoate (n-C8:0) [periplasm]

50. Orotate transport via diffusion (extracellular to periplasm)
   Orotate [extracellular space] <=> Orotate [periplasm]

51. Phosphate transport via diffusion (extracellular to periplasm)
   Phosphate [extracellular space] <=> Phosphate [periplasm]
   Genes: WP_011939030.1 or WP_011941106.1

52. Propionate transport via diffusion
   Propionate (n-C3:0) [extracellular space] <=> Propionate (n-C3:0) [periplasm]
   Genes: WP_011939030.1 or WP_011941106.1

53. L-Prolinylglycine transport via diffusion (extracellular to periplasm)
   L-Prolinylglycine [extracellular space] <=> L-Prolinylglycine [periplasm]

54. Putrescine transport via diffusion (extracellular to periplasm)
   Putrescine [extracellular space] <=> Putrescine [periplasm]

55. Pyruvate transport via diffusion (extracellular to periplasm)
   Pyruvate [extracellular space] <=> Pyruvate [periplasm]
   Genes: WP_011939030.1 or WP_011941106.1

56. Sulfite transport via diffusion (extracellular to periplasm)
   Sulfite [extracellular space] <=> Sulfite [periplasm]
   Genes: WP_011939030.1 or WP_011941106.1

57. Sulfate transport via diffusion (extracellular to periplasm)
   Sulfate [extracellular space] <=> Sulfate [periplasm]
   Genes: WP_011939030.1 or WP_011941106.1

58. Taurine transport via diffusion (extracellular to periplasm)
   Taurine [extracellular space] <=> Taurine [periplasm]
   Genes: WP_011939030.1 or WP_011941106.1

59. Thiosulfate transport via diffusion (extracellular to periplasm)
   Thiosulfate [extracellular space] <=> Thiosulfate [periplasm]
   Genes: WP_011939030.1 or WP_011941106.1

60. L-valine transport via diffusion (extracellular to periplasm)
   L-Valine [extracellular space] <=> L-Valine [periplasm]
   Genes: WP_011939030.1 or WP_011941106.1

61. Zinc (Zn+2) transport via diffusion (extracellular to periplasm)
   Zinc [extracellular space] <=> Zinc [periplasm]
   Genes: WP_011939030.1 or WP_011941106.1